Organism: Oryza sativa Japonica Group
Source: MapMan bin assignment (MapMan store resource 541)

Genes assigned to this bin (1):
- LOC4329963 (nuclear cap-binding protein subunit 2-like)

MapMan bin: RNA processing > RNA export > receptor-mediated nuclear transport > RNA Cap-Binding Complex (CBC) > component CBP20
Identifier: 16.3.1.3.2
Parent bin: RNA processing > RNA export > receptor-mediated nuclear transport > RNA Cap-Binding Complex (CBC)
